Phagosome - Hevea brasiliensis (rubber tree)
KEGG pathway hbr04145
Organism: Hevea brasiliensis (rubber tree) (Eukaryotes > Plants > Eudicots > Spurge family)
Genes are placed on KEGG's reference pathway by orthology. The organism may not use every step.
Class: Cellular Processes > Transport and catabolism

Phagocytosis is the process of taking in relatively large particles by a cell, and is a central mechanism in the tissue remodeling, inflammation, and defense against infectious agents. A phagosome is formed when the specific receptors on the phagocyte surface recognize ligands on the particle surface. After formation, nascent phagosomes progressively acquire digestive characteristics. This maturation of phagosomes involves regulated interaction with the other membrane organelles, including recycling endosomes, late endosomes and lysosomes. The fusion of phagosomes and lysosomes releases toxic products that kill most bacteria and degrade them into fragments. However, some bacteria have strategies to escape the bactericidal mechanisms associated with phagocytosis and survive within host phagocytes.

[Interactions and regulation (reference wiring, genes placed by orthology)]
- 110637341 [RAB5B]/110649135 [RAB5C] binds 110641632 [PIK3C3].
- 110662457 [RAB7A] group (110662457 [RAB7A], 110649058 [RAB7A], 110653128 [RAB7A], 110671759 [RAB7A], 110646394 [RAB7A], 110641923 [RAB7A], 110642904 [RAB7A], 110643280 [RAB7A], 110640548 [RAB7A], 110632643 [RAB7A], 110636136 [RAB7A]) binds the complex of 110668934 [TUBA] group (110668934 [TUBA], 110673495 [TUBA], 110652209 [TUBA], 110662229 [TUBA], 110664573 [TUBA], 110635074 [TUBA], 110638270 [TUBA], 110635294 [TUBA]) + 110658358 [TUBB] group (110658358 [TUBB], 110658383 [TUBB], 110672602 [TUBB], 110666327 [TUBB], 110671764 [TUBB], 110648026 [TUBB], 110658521 [TUBB], 110650542 [TUBB], 110655878 [TUBB], 110653335 [TUBB], 110673828 [TUBB], 110640659 [TUBB], 110643523 [TUBB], 110643668 [TUBB], 110637757 [TUBB]).
- 110668934 [TUBA] group binds 110658358 [TUBB] group.

[Genes]
- 110640946: syntaxin-81 [K08492]
- 110658952: 25.3 kDa vesicle transport protein-like [K08517]
- 110664794: 25.3 kDa vesicle transport protein-like [K08517]
- 110641047: 25.3 kDa vesicle transport protein [K08517]
- 110634281: 25.3 kDa vesicle transport protein [K08517]
- 110637341: ras-related protein RHN1-like isoform X1 [K07888]
- 110649135: ras-related protein RHN1-like isoform X1 [K07889]
- 110641632: phosphatidylinositol 3-kinase, root isoform [K00914; EC 2.7.1.137]
- 110671372: V-type proton ATPase catalytic subunit A-like [K02145; EC 7.1.2.2]
- 110665706: V-type proton ATPase catalytic subunit A [K02145; EC 7.1.2.2]
- 110665943: V-type proton ATPase catalytic subunit A-like [K02145; EC 7.1.2.2]
- 110667156: V-type proton ATPase subunit B2 isoform X1 [K02147]
- 110672070: V-type proton ATPase subunit B2-like isoform X1 [K02147]
- 110661041: V-type proton ATPase subunit B 2 isoform X1 [K02147]
- 110632175: V-type proton ATPase subunit B 2-like [K02147]
- 110650763: V-type proton ATPase subunit C isoform X1 [K02148]
- 110636657: V-type proton ATPase subunit C-like [K02148]
- 110670387: V-type proton ATPase subunit D-like [K02149]
- 110671293: V-type proton ATPase subunit D-like [K02149]
- 110643226: V-type proton ATPase subunit E-like [K02150]
- 110632153: V-type proton ATPase subunit E [K02150]
- 110632154: V-type proton ATPase subunit E-like [K02150]
- 110647142: V-type proton ATPase subunit F-like [K02151]
- 110652795: V-type proton ATPase subunit F isoform X1 [K02151]
- 110647368: V-type proton ATPase subunit G 1-like [K02152]
- 110667292: V-type proton ATPase subunit G1-like [K02152]
- 110646136: V-type proton ATPase subunit G-like [K02152]
- 110647217: V-type proton ATPase subunit G 1-like isoform X1 [K02152]
- 110635314: uncharacterized protein LOC110635314 [K02152]
- 110646356: V-type proton ATPase subunit e1 [K02153]
- 110670019: V-type proton ATPase subunit e1-like [K02153]
- 110668144: V-type proton ATPase subunit a3-like isoform X1 [K02154]
- 110657019: V-type proton ATPase subunit a3-like isoform X1 [K02154]
- 110632726: V-type proton ATPase subunit a2-like isoform X1 [K02154]
- 110634692: V-type proton ATPase subunit a1 [K02154]
- 110653895: V-type proton ATPase subunit d2-like [K02146]
- 110652329: V-type proton ATPase subunit d2 [K02146]
- 110647196: V-type proton ATPase subunit H [K02144]
- 110666119: V-type proton ATPase 16 kDa proteolipid subunit-like [K02155]
- 110650950: V-type proton ATPase 16 kDa proteolipid subunit-like isoform X1 [K02155]
- 110650988: V-type proton ATPase 16 kDa proteolipid subunit-like [K02155]
- 110656024: V-type proton ATPase subunit c4 [K02155]
- 110649180: V-type proton ATPase 16 kDa proteolipid subunit [K02155]
- 110643806: V-type proton ATPase subunit c4 [K02155]
- 110632346: V-type proton ATPase 16 kDa proteolipid subunit-like [K02155]
- 110654079: V-type proton ATPase subunit c''1-like [K03661]
- 110637312: V-type proton ATPase subunit c''1 [K03661]
- 110662457: ras-related protein Rab7-like isoform X1 [K07897; EC 3.6.5.2]
- 110649058: ras-related protein Rab7 [K07897; EC 3.6.5.2]
- 110653128: ras-related protein Rab7-like [K07897; EC 3.6.5.2]
- 110671759: ras-related protein Rab7-like [K07897; EC 3.6.5.2]
- 110646394: ras-related protein Rab7-like [K07897; EC 3.6.5.2]
- 110641923: ras-related protein Rab7-like [K07897; EC 3.6.5.2]
- 110642904: ras-related protein Rab7 [K07897; EC 3.6.5.2]
- 110643280: ras-related protein Rab7 [K07897; EC 3.6.5.2]
- 110640548: ras-related protein Rab7-like [K07897; EC 3.6.5.2]
- 110632643: ras-related protein Rab7-like isoform X1 [K07897; EC 3.6.5.2]
- 110636136: ras-related protein Rab7-like [K07897; EC 3.6.5.2]
- 110668934: tubulin alpha-3 chain-like [K07374]
- 110673495: tubulin alpha chain-like [K07374]
- 110652209: tubulin alpha chain [K07374]
- 110662229: tubulin alpha-2 chain [K07374]
- 110664573: tubulin alpha-3 chain-like [K07374]
- 110635074: tubulin alpha-2 chain-like [K07374]
- 110638270: tubulin alpha-3 chain [K07374]
- 110635294: tubulin alpha-3 chain-like [K07374]
- 110658358: tubulin beta-5 chain [K07375]
- 110658383: tubulin beta-1 chain-like [K07375]
- 110672602: tubulin beta chain-like [K07375]
- 110666327: tubulin beta-2 chain [K07375]
- 110671764: tubulin beta-1 chain [K07375]
- 110648026: tubulin beta chain-like [K07375]
- 110658521: tubulin beta chain-like [K07375]
- 110650542: tubulin beta chain [K07375]
- 110655878: tubulin beta chain-like [K07375]
- 110653335: tubulin beta-6 chain-like [K07375]
- 110673828: tubulin beta chain-like [K07375]
- 110640659: tubulin beta-2 chain-like [K07375]
- 110643523: tubulin beta-1 chain-like isoform X1 [K07375]
- 110643668: tubulin beta-1 chain [K07375]
- 110637757: tubulin beta chain-like [K07375]
- 110655293: putative 1-phosphatidylinositol-3-phosphate 5-kinase FAB1D isoform X1 [K00921; EC 2.7.1.150]
- 110650204: putative 1-phosphatidylinositol-3-phosphate 5-kinase FAB1C isoform X1 [K00921; EC 2.7.1.150]
- 110650476: putative 1-phosphatidylinositol-3-phosphate 5-kinase FAB1D isoform X1 [K00921; EC 2.7.1.150]
- 110651784: putative 1-phosphatidylinositol-3-phosphate 5-kinase FAB1D isoform X1 [K00921; EC 2.7.1.150]
- 110634644: 1-phosphatidylinositol-3-phosphate 5-kinase FAB1B-like isoform X1 [K00921; EC 2.7.1.150]
- 110634652: 1-phosphatidylinositol-3-phosphate 5-kinase FAB1B-like isoform X1 [K00921; EC 2.7.1.150]
- 110636560: 1-phosphatidylinositol-3-phosphate 5-kinase FAB1A-like isoform X1 [K00921; EC 2.7.1.150]
- 110640589: LOW QUALITY PROTEIN: putative 1-phosphatidylinositol-3-phosphate 5-kinase FAB1C [K00921; EC 2.7.1.150]
- 110655419: vignain-like [K01365; EC 3.4.22.15]
- 110659740: protein transport protein Sec61 subunit alpha-like [K10956]
- 110644972: protein transport protein Sec61 subunit alpha-like isoform X1 [K10956]
- 110669133: preprotein translocase subunit SCY1, chloroplastic [K10956]
- 110670291: protein transport protein Sec61 subunit alpha-like [K10956]
- 110649531: protein transport protein Sec61 subunit alpha-like [K10956]
- 110632347: protein transport protein Sec61 subunit alpha-like [K10956]
- 110666946: protein transport protein Sec61 subunit beta [K09481]
- 110665358: protein transport protein Sec61 subunit beta-like [K09481]
- 110662991: protein transport protein Sec61 subunit beta [K09481]
- 110662452: protein transport protein Sec61 subunit gamma-1-like [K07342]
- 110644970: protein transport protein Sec61 subunit gamma [K07342]
- 110656355: protein transport protein Sec61 subunit gamma-1 [K07342]
- 110671933: protein transport protein Sec61 subunit gamma-like [K07342]
- 110641403: protein transport protein Sec61 subunit gamma-1 [K07342]
- 110659924: calreticulin-3-like [K08057]
- 110659055: calreticulin-3-like [K08057]
- 110659058: calreticulin-3-like [K08057]
- 110641826: calreticulin [K08057]
- 110639135: calreticulin-3-like [K08057]
- 110639328: calreticulin-like isoform X1 [K08057]
- 110659723: calnexin homolog [K08054]
- 110635192: calnexin homolog isoform X1 [K08054]
- 110665458: rac-like GTP-binding protein ARAC8 isoform X1 [K04392]
- 110672682: rac-like GTP-binding protein RAC2 isoform X1 [K04392]
- 110664878: rac-like GTP-binding protein ARAC1 [K04392]
- 110670042: rac-like GTP-binding protein 5 [K04392]
- 110650532: rac-like GTP-binding protein RAC2 [K04392]
- 110655899: rac-like GTP-binding protein 5 [K04392]
- 110660482: rac-like GTP-binding protein ARAC8 [K04392]
- 110661080: rac-like GTP-binding protein ARAC7 [K04392]
- 110644640: rac-like GTP-binding protein 5 [K04392]
- 110638257: rac-like GTP-binding protein RAC13 isoform X1 [K04392]
- 110635795: rac-like GTP-binding protein 5 isoform X1 [K04392]
- 110631977: rac-like GTP-binding protein ARAC1 [K04392]
- 110633228: rac-like GTP-binding protein RAC13 [K04392]
- 110636137: rac-like GTP-binding protein ARAC7 [K04392]
